Protoheme biosynthesis in Peteryoungia ipomoeae

Class: Porphyrin-containing compound metabolism. Proteins placed by automatic annotation (unreviewed entries).

Sub-pathway: protoheme from protoporphyrin-IX
Step 1 of 1: protoporphyrin ferrochelatase (EC 4.98.1.1); coproporphyrin ferrochelatase (EC 4.99.1.9). Genes: hemH (FAA97_16075, A0A4S8NVP6)
  heme b + 2 H(+) = protoporphyrin IX + Fe(2+) [RHEA:22584]
  Fe-coproporphyrin III + 2 H(+) = coproporphyrin III + Fe(2+) [RHEA:49572]
